Homologous recombination - Rhizobium sp. Kim5
KEGG pathway rhk03440
Organism: Rhizobium sp. Kim5 (Prokaryotes > Bacteria > Alphaproteobacteria > Rhizobium)
Derived from the reference map by orthology, which does not show that the pathway is active here.
Class: Genetic Information Processing > Replication and repair

Homologous recombination (HR) is essential for the accurate repair of DNA double-strand breaks (DSBs), potentially lethal lesions. HR takes place in the late S-G2 phase of the cell cycle and involves the generation of a single-stranded region of DNA, followed by strand invasion, formation of a Holliday junction, DNA synthesis using the intact strand as a template, branch migration and resolution. It is investigated that RecA/Rad51 family proteins play a central role. The breast cancer susceptibility protein Brca2 and the RecQ helicase BLM (Bloom syndrome mutated) are tumor suppressors that maintain genome integrity, at least in part, through HR.

## Genes
  recJ (Kim5_CH02017): single-stranded-DNA-specific exonuclease [K07462; EC 3.1.-.-]
  ssb (Kim5_CH02219): single-stranded DNA-binding protein Ssb [K03111]
  recF (Kim5_CH00157): DNA replication and repair protein RecF [K03629]
  recO (Kim5_CH01532): DNA repair protein RecO [K03584]
  recR (Kim5_CH00138): recombination protein RecR [K06187]
  recA (Kim5_CH02448): recombinase A [K03553]
  polA (Kim5_CH00170): DNA polymerase I [K02335; EC 2.7.7.7]
  ruvA (Kim5_CH03803): holliday junction ATP-dependent DNA helicase RuvA [K03550]
  ruvB (Kim5_CH03806): holliday junction ATP-dependent DNA helicase RuvB [K03551; EC 5.6.2.4]
  ruvC (Kim5_CH03800): crossover junction endodeoxyribonuclease RuvC [K01159; EC 3.1.21.10]
  recG (Kim5_CH02205): ATP-dependent DNA helicase RecG [K03655; EC 5.6.2.4]
  dnaE1 (Kim5_CH01751): DNA polymerase III subunit alpha [K02337; EC 2.7.7.7]
  dnaN (Kim5_CH00331): DNA polymerase III subunit beta [K02338; EC 2.7.7.7]
  dnaX (Kim5_CH00141): DNA polymerase III subunit gamma/tau [K02343; EC 2.7.7.7]
  Kim5_CH04484: DNA polymerase III delta subunit protein [K02340; EC 2.7.7.7]
  holB (Kim5_CH02269): DNA polymerase III delta' subunit [K02341; EC 2.7.7.7]
  dnaQ (Kim5_CH00006): DNA polymerase III subunit epsilon [K02342; EC 2.7.7.7]
  Kim5_CH03044: exonuclease RNase T/DNA polymerase III protein [K02342; EC 2.7.7.7]
  Kim5_PB00394: DNA polymerase III subunit epsilon protein [K02342; EC 2.7.7.7]
  Kim5_CH01591: DNA polymerase III chi subunit HolC protein [K02339; EC 2.7.7.7]
  priA (Kim5_CH04235): primosomal protein N' [K04066; EC 5.6.2.4]
